Organism: Endocarpon pusillum Z07020. Proteins placed by automatic annotation (unreviewed entries).

Member: glutathione gamma-glutamate hydrolase (EC 3.4.19.13); gamma-glutamyltransferase (EC 2.3.2.2). Genes: EPUS_00216 (U1GSP3)
  glutathione + H2O = L-cysteinylglycine + L-glutamate [RHEA:28807]
  an S-substituted glutathione + H2O = an S-substituted L-cysteinylglycine + L-glutamate [RHEA:59468]
  an N-terminal (5-L-glutamyl)-[peptide] + an alpha-amino acid = 5-L-glutamyl amino acid + an N-terminal L-alpha-aminoacyl-[peptide] [RHEA:23904]

Pathway: glutathione metabolism (sulfur metabolism) in Endocarpon pusillum Z07020.
